Cholesterol metabolism in Vespula vulgaris

Class: Steroid metabolism. Proteins placed by automatic annotation (unreviewed entries).

Member: adrenodoxin-NADP(+) reductase (EC 1.18.1.6). Genes: HZH66_008729 (A0A834JWK1)
  2 reduced [adrenodoxin] + NADP(+) + H(+) = 2 oxidized [adrenodoxin] + NADPH [RHEA:42312]
